# Oocyte meiosis - Lagopus muta (rock ptarmigan)
KEGG pathway lmut04114
Organism: Lagopus muta (rock ptarmigan) (Eukaryotes > Animals > Birds > Galliformes)
The steps and any description are KEGG's general ones. This genome's genes are matched to them by orthology.
Class: Cellular Processes > Cell growth and death

During meiosis, a single round of DNA replication is followed by two rounds of chromosome segregation, called meiosis I and meiosis II. At meiosis I, homologous chromosomes recombine and then segregate to opposite poles, while the sister chromatids segregate from each other at meoisis II. In vertebrates, immature oocytes are arrested at the PI (prophase of meiosis I). The resumption of meiosis is stimulated by progesterone, which carries the oocyte through two consecutive M-phases (MI and MII) to a second arrest at MII. The key activity driving meiotic progression is the MPF (maturation-promoting factor), a heterodimer of CDC2 (cell division cycle 2 kinase) and cyclin B. In PI-arrested oocytes, MPF is initially inactive and is activated by the dual-specificity CDC25C phosphatase as the result of new synthesis of Mos induced by progesterone. MPF activation mediates the transition from the PI arrest to MI. The subsequent decrease in MPF levels, required to exit from MI into interkinesis, is induced by a negative feedback loop, where CDC2 brings about the activation of the APC (anaphase-promoting complex), which mediates destruction of cyclin B. Re-activation of MPF for MII requires re-accumulation of high levels of cyclin B as well as the inactivation of the APC by newly synthesized Emi2 and other components of the CSF (cytostatic factor), such as cyclin E or high levels of Mos. CSF antagonizes the ubiquitin ligase activity of the APC, preventing cyclin B destruction and meiotic exit until fertilization occurs. Fertilization triggers a transient increase in cytosolic free Ca2+, which leads to CSF inactivation and cyclin B destruction through the APC. Then eggs are released from MII into the first embryonic cell cycle.

## Interactions and regulation (reference wiring, genes placed by orthology)
INS activates IGF1R.
IGF1 activates IGF1R.
Progesterone is linked to PGR, AR and AURKA (relation type not given).
AURKA activates CPEB2 group (CPEB2, CPEB1, CPEB3, CPEB4) by phosphorylation.
PLK1 activates CPEB2 group by phosphorylation.
MOS activates MAP2K1 by phosphorylation.
MOS inhibits PKMYT1 by phosphorylation.
MAP2K1 activates MAPK1 by phosphorylation.
MAPK1 activates RPS6KA2 group (RPS6KA2, RPS6KA3, RPS6KA1, RPS6KA6) by phosphorylation.
RPS6KA2 group activates BUB1 by phosphorylation.
RPS6KA2 group inhibits PKMYT1 by phosphorylation.
PKMYT1 inhibits CDK1 by phosphorylation.
BUB1 activates MAD2L1/MAD1L1/MAD2L2.
BUB1 acts indirectly on SGO1.
MAD2L1/MAD1L1/MAD2L2 inhibits ANAPC1 group (ANAPC1, ANAPC2, CDC27, ANAPC4, ANAPC5, CDC16, ANAPC7, CDC23, ANAPC10, ANAPC11, CDC26, ANAPC13, ANAPC15, ANAPC16) by phosphorylation.
SGO1 binds the complex of PPP2R5C group (PPP2R5C, PPP2R5E, PPP2R5A, PPP2R5D) + PPP2CB/PPP2CA/125687644 [PPP2R1].
CALM2 group (CALM2, CALML4, CALM1, 125688231 [CALM]) activates PPP3CA group (PPP3CA, PPP3CC, PPP3CB, PPP3R1) and CAMK2B group (CAMK2B, CAMK2D, CAMK2A, 125693507 [CAMK2]).
PPP3CA group activates the complex of ANAPC1 group + CDC20 by dephosphorylation.
The complex of ANAPC1 group + CDC20 inhibits PTTG1 by ubiquitination.
PTTG1 inhibits ESPL1.
CAMK2B group inhibits FBXO43 by phosphorylation.
FBXO43 inhibits CDC20.
The complex of RBX1/CUL1/SKP1 + BTRC/FBXW11 inhibits FBXO5.
FBXO5 inhibits CDC20.
The complex of RBX1/CUL1/SKP1 + BTRC/FBXW11 inhibits FBXO43.
The complex of CCNE2/CCNE1 + CDK2 inhibits ANAPC1 group by phosphorylation.
PPP2CB/PPP2CA/125687644 [PPP2R1] activates FBXO43 by dephosphorylation.
PLK1 inhibits FBXO43 by phosphorylation.
The complex of RBX1/CUL1/SKP1 + BTRC/FBXW11 inhibits FBXO43.
The complex of ANAPC1 group + CDC20 inhibits CCNB2 by ubiquitination.
The complex of CDK1 + CCNB2 activates SLK and CPEB2 group by phosphorylation.
SLK activates PLK1 by phosphorylation.
The complex of ANAPC1 group + CDC20 inhibits CCNB2 and PTTG1 by ubiquitination.
CDK1 inhibits FBXO43 by phosphorylation.

## Genes
INS (125695229): insulin [K04526]
IGF1 (125700329): insulin-like growth factor I [K05459]
IGF1R (125698369): insulin-like growth factor 1 receptor isoform X1 [K05087; EC 2.7.10.1]
PGR (125688357): progesterone receptor isoform X1 [K08556]
AR (125699542): androgen receptor isoform X1 [K08557]
ADCY1 (125690968): adenylate cyclase type 1 [K08041; EC 4.6.1.1]
ADCY2 (125690720): adenylate cyclase type 2 isoform X1 [K08042; EC 4.6.1.1]
ADCY3 (125689755): adenylate cyclase type 3 isoform X1 [K08043; EC 4.6.1.1]
ADCY5 (125697126): adenylate cyclase type 5 [K08045; EC 4.6.1.1]
ADCY7 (125699136): adenylate cyclase type 7 isoform X1 [K08047; EC 4.6.1.1]
ADCY8 (125690991): adenylate cyclase type 8 [K08048; EC 4.6.1.1]
ADCY9 (125700673): adenylate cyclase type 9 isoform X1 [K08049; EC 4.6.1.1]
PRKACB (125694172): cAMP-dependent protein kinase catalytic subunit beta isoform X1 [K04345; EC 2.7.11.11]
AURKA (125701068): aurora kinase A [K11481; EC 2.7.11.1]
CPEB2 (125691545): cytoplasmic polyadenylation element-binding protein 2 isoform X1 [K02602]
CPEB1 (125698257): cytoplasmic polyadenylation element-binding protein 1 isoform X1 [K02602]
CPEB3 (125693393): cytoplasmic polyadenylation element-binding protein 3 isoform X1 [K02602]
CPEB4 (125700029): cytoplasmic polyadenylation element-binding protein 4 isoform X1 [K02602]
MOS (125691042): proto-oncogene serine/threonine-protein kinase mos [K04367; EC 2.7.11.1]
MAP2K1 (125698355): dual specificity mitogen-activated protein kinase kinase 1 isoform X1 [K04368; EC 2.7.12.2]
MAPK1 (125701926): mitogen-activated protein kinase 1 [K04371; EC 2.7.11.24]
RPS6KA2 (125689429): ribosomal protein S6 kinase alpha-2 isoform X1 [K04373; EC 2.7.11.1]
RPS6KA3 (125697713): ribosomal protein S6 kinase alpha-3 isoform X1 [K04373; EC 2.7.11.1]
RPS6KA1 (125703799): ribosomal protein S6 kinase alpha-1 isoform X1 [K04373; EC 2.7.11.1]
RPS6KA6 (125699667): ribosomal protein S6 kinase alpha-6 isoform X1 [K04373; EC 2.7.11.1]
PKMYT1 (125687641): membrane-associated tyrosine- and threonine-specific cdc2-inhibitory kinase [K06633; EC 2.7.11.1]
YWHAQ (125689575): 14-3-3 protein theta [K16197]
YWHAZ (125691111): 14-3-3 protein zeta/delta [K16197]
YWHAB (125701274): 14-3-3 protein beta/alpha [K16197]
YWHAE (125702831): 14-3-3 protein epsilon isoform X1 [K06630]
YWHAH (125701564): 14-3-3 protein eta [K16198]
YWHAG (125702918): 14-3-3 protein gamma [K16198]
SPDYA (125689653): speedy protein A isoform X1 [K08694]
CDK1 (125693870): cyclin-dependent kinase 1 [K02087; EC 2.7.11.22, 2.7.11.23]
CDK2 (125685551): cyclin-dependent kinase 2 isoform X1 [K02206; EC 2.7.11.22]
MAPK13 (125684015): mitogen-activated protein kinase 13 isoform X1 [K04441; EC 2.7.11.24]
MAPK14 (125684016): mitogen-activated protein kinase 14 isoform X1 [K04441; EC 2.7.11.24]
125691861: mitogen-activated protein kinase 11-like isoform X1 [K04441; EC 2.7.11.24]
MAPK12 (125691943): mitogen-activated protein kinase 12 isoform X1 [K04441; EC 2.7.11.24]
PPP1CC (125701722): serine/threonine-protein phosphatase PP1-gamma catalytic subunit [K06269; EC 3.1.3.16]
PPP1CA (125695050): serine/threonine-protein phosphatase PP1-alpha catalytic subunit [K06269; EC 3.1.3.16]
PPP1CB (125688760): serine/threonine-protein phosphatase PP1-beta catalytic subunit [K06269; EC 3.1.3.16]
SLK (125694250): STE20-like serine/threonine-protein kinase isoform X1 [K08836; EC 2.7.11.1]
PLK1 (125700525): serine/threonine-protein kinase PLK1 [K06631; EC 2.7.11.21]
CCNB2 (125697975): G2/mitotic-specific cyclin-B2 [K21770]
RBX1 (125686379): E3 ubiquitin-protein ligase RBX1 [K03868; EC 2.3.2.32]
CUL1 (125690624): cullin-1 isoform X1 [K03347]
SKP1 (125700066): S-phase kinase-associated protein 1 [K03094]
BTRC (125693209): F-box/WD repeat-containing protein 1A isoform X1 [K03362]
FBXW11 (125700053): F-box/WD repeat-containing protein 11 isoform X1 [K03362]
FBXO5 (125688876): F-box only protein 5 [K10292]
ANAPC1 (125688788): anaphase-promoting complex subunit 1 isoform X1 [K03348]
ANAPC2 (125702535): anaphase-promoting complex subunit 2 [K03349]
CDC27 (125684644): cell division cycle protein 27 homolog isoform X1 [K03350]
ANAPC4 (125691981): anaphase-promoting complex subunit 4 [K03351]
ANAPC5 (125701821): anaphase-promoting complex subunit 5 [K03352]
CDC16 (125701051): cell division cycle protein 16 homolog isoform X1 [K03353]
ANAPC7 (125701761): anaphase-promoting complex subunit 7 [K03354]
CDC23 (125700132): cell division cycle protein 23 homolog isoform X1 [K03355]
ANAPC10 (125692019): anaphase-promoting complex subunit 10 isoform X1 [K03357]
ANAPC11 (125702165): anaphase-promoting complex subunit 11 [K03358]
CDC26 (125702489): anaphase-promoting complex subunit CDC26 [K03359]
ANAPC13 (125697501): anaphase-promoting complex subunit 13 [K12456]
ANAPC15 (125696338): anaphase-promoting complex subunit 15 [K25228]
ANAPC16 (125693554): anaphase-promoting complex subunit 16 isoform X1 [K25229]
CDC20 (125693301): cell division cycle protein 20 homolog [K03363]
FBXO43 (125691245): F-box only protein 43 [K10318]
PTTG1 (125700264): securin [K06635]
ESPL1 (125685495): separin [K02365; EC 3.4.22.49]
SMC1B (125690579): structural maintenance of chromosomes protein 1B isoform X1 [K06636]
SMC3 (125693818): structural maintenance of chromosomes protein 3 [K06669]
BUB1 (125690091): mitotic checkpoint serine/threonine-protein kinase BUB1 [K02178; EC 2.7.11.1]
MAD2L1 (125692614): mitotic spindle assembly checkpoint protein MAD2A [K02537]
MAD2L2 (125703314): mitotic spindle assembly checkpoint protein MAD2B isoform X1 [K13728]
MAD1L1 (125700565): mitotic spindle assembly checkpoint protein MAD1 isoform X1 [K06679]
CCNE2 (125691079): G1/S-specific cyclin-E2 isoform X1 [K06626]
CCNE1 (125699370): G1/S-specific cyclin-E1 [K06626]
SGO1 (125695847): shugoshin 1 [K11580]
PPP2R5C (125694419): serine/threonine-protein phosphatase 2A 56 kDa regulatory subunit gamma isoform isoform X1 [K11584]
PPP2R5E (125694478): serine/threonine-protein phosphatase 2A 56 kDa regulatory subunit epsilon isoform isoform X1 [K11584]
PPP2R5A (125688677): serine/threonine-protein phosphatase 2A 56 kDa regulatory subunit alpha isoform [K11584]
PPP2R5D (125688892): serine/threonine-protein phosphatase 2A 56 kDa regulatory subunit delta isoform isoform X1 [K11584]
125687644: LOW QUALITY PROTEIN: serine/threonine-protein phosphatase 2A 65 kDa regulatory subunit A alpha isoform-like [K03456]
PPP2CB (125692383): serine/threonine-protein phosphatase 2A catalytic subunit beta isoform [K04382; EC 3.1.3.16]
PPP2CA (125700063): serine/threonine-protein phosphatase 2A catalytic subunit alpha isoform [K04382; EC 3.1.3.16]
PLCZ1 (125699315): 1-phosphatidylinositol 4,5-bisphosphate phosphodiesterase zeta-1 [K05861; EC 3.1.4.11]
ITPR1 (125698895): inositol 1,4,5-trisphosphate receptor type 1 [K04958]
ITPR2 (125688029): inositol 1,4,5-trisphosphate receptor type 2 isoform X1 [K04959]
ITPR3 (125684288): inositol 1,4,5-trisphosphate receptor type 3 isoform X1 [K04960]
CALM2 (125689139): calmodulin-2 [K02183]
CALML4 (125698103): calmodulin-like protein 4 isoform X1 [K02183]
125688231: calmodulin, striated muscle [K02183]
CALM1 (125694720): calmodulin-1 [K02183]
PPP3CA (125692478): protein phosphatase 3 catalytic subunit alpha isoform X1 [K04348; EC 3.1.3.16]
PPP3CC (125687811): serine/threonine-protein phosphatase 2B catalytic subunit gamma isoform isoform X1 [K04348; EC 3.1.3.16]
PPP3CB (125694065): serine/threonine-protein phosphatase 2B catalytic subunit beta isoform isoform X1 [K04348; EC 3.1.3.16]
PPP3R1 (125690056): calcineurin subunit B type 1 [K06268]
CAMK2B (125685190): LOW QUALITY PROTEIN: calcium/calmodulin-dependent protein kinase type II subunit beta [K04515; EC 2.7.11.17]
CAMK2D (125692621): calcium/calmodulin-dependent protein kinase type II subunit delta isoform X1 [K04515; EC 2.7.11.17]
125693507: calcium/calmodulin-dependent protein kinase type II subunit gamma isoform X1 [K04515; EC 2.7.11.17]
CAMK2A (125700173): calcium/calmodulin-dependent protein kinase type II subunit alpha isoform X1 [K04515; EC 2.7.11.17]

## Compounds on the reference map, across all species
Calcium cation; Progesterone; 3',5'-Cyclic AMP; D-myo-Inositol 1,4,5-trisphosphate

## Related pathways
MAPK signaling pathway; Ubiquitin mediated proteolysis; Progesterone-mediated oocyte maturation
